RNA processing > ribonuclease activities > RNA-dependent RNase P complex > component RPP38/POP3
Lotus japonicus, MapMan bin assignment (PLAZA 5.0)

Identifier: 16.6.3.3
Parent bin: RNA processing > ribonuclease activities > RNA-dependent RNase P complex

Genes assigned to this bin (1):
- Lj5g0006261
